Pathway: MAPK signaling pathway - plant - Lactuca sativa (garden lettuce)
KEGG pathway lsv04016
Organism: Lactuca sativa (garden lettuce) (Eukaryotes > Plants > Eudicots > Daisy family)
The steps and any description are KEGG's general ones. This genome's genes are matched to them by orthology.
Class: Environmental Information Processing > Signal transduction

Interactions and regulation (reference wiring, genes placed by orthology):
* Key: -> activation, -| inhibition, => induced expression, =| repressed expression, --- binding, -+- dissociation, ..> indirect effect, -/- lost interaction, ... state change.
* the complex of 111891239 [FLS2] group (111891239 [FLS2], 111890303 [FLS2], 111890755 [FLS2], 111890765 [FLS2], 111890745 [FLS2]) + 111899010 [BAK1] group (111899010 [BAK1], 111899011 [BAK1], 111899012 [BAK1], 111899014 [BAK1], 111899016 [BAK1], 111908221 [BAK1], 111899013 [BAK1]) -> 111887779 [MEKK1] (indirect effect)
* 111887779 [MEKK1] -> MKK2 (phosphorylation)
* MKK2 -> 111907207 [MPK4]/111907542 [MPK4] (phosphorylation)
* 111907207 [MPK4]/111907542 [MPK4] -> 111907861 [MKS1]/111876100 [MKS1] (phosphorylation)
* 111907861 [MKS1]/111876100 [MKS1] -> WRKY33/111898349 [WRKY33]/111876545 [WRKY33]
* the complex of 111887779 [MEKK1] + 111891239 [FLS2] group + 111899010 [BAK1] group -> 111887779 [MEKK1] (indirect effect)
* 111915310 [MKK4_5] group (111915310 [MKK4_5], 111910380 [MKK4_5], 111913911 [MKK4_5], 111913914 [MKK4_5]) -> 111887779 [MEKK1]; 111897075 [MPK3]/111882588 [MPK3]/111885921 [MPK6] (phosphorylation)
* 111897075 [MPK3]/111882588 [MPK3]/111885921 [MPK6] -> 111890607 [VIP1]/111907791 [VIP1]; ACS1/LOC111900984/LOC111886468 (phosphorylation)
* 111897075 [MPK3]/111882588 [MPK3]/111885921 [MPK6] -> WRKY22 group (WRKY22, LOC111888454, LOC111876599, LOC111878568, 111886530 [WRKY29]) (indirect effect)
* 111890607 [VIP1]/111907791 [VIP1] => LOC111911471 group (LOC111911471, LOC111909018, LOC111904254, LOC111904256, LOC111904257, LOC111904258, LOC111904259, LOC111886993, LOC111886999, LOC111887015, LOC111887019, LOC111887055, LOC122195217, LOC128127354, LOC128127467, LOC128127468)
* 111918391 [OXI1]/111885581 [OXI1] -> NDPK1/NDPK2/111898774 [ndk]; 111897075 [MPK3]/111882588 [MPK3]/111885921 [MPK6]; NP1/111882933 [ANP1] (indirect effect)
* NP1/111882933 [ANP1] -> 111915310 [MKK4_5] group (phosphorylation)
* NDPK1/NDPK2/111898774 [ndk] -> 111897075 [MPK3]/111882588 [MPK3]/111885921 [MPK6] (phosphorylation)
* RTE1 group (RTE1, LOC111899169, LOC111897369, LOC111913335) -> EIN4 group (EIN4, ETR1, 111889040 [ETR], 111897216 [ETR], 111919145 [ETR])
* EIN4 group -> 111898043 [CTR1]/111906571 [CTR1]/111906572 [CTR1]
* 111898043 [CTR1]/111906571 [CTR1]/111906572 [CTR1] -| 111915211 [EIN2]/111916379 [EIN2] (indirect effect)
* 111898043 [CTR1]/111906571 [CTR1]/111906572 [CTR1] -| MKK9/111879211 [MKK9] (phosphorylation)
* MKK9/111879211 [MKK9] -> 111897075 [MPK3]/111882588 [MPK3]/111885921 [MPK6] (phosphorylation)
* 111897075 [MPK3]/111882588 [MPK3]/111885921 [MPK6] -> EIL1 group (EIL1, 111890247 [EIN3], 111909698 [EIN3], 111900152 [EIN3]) (phosphorylation)
* EIL1 group => LOC111916328 group (LOC111916328, LOC111916330, LOC111908515, LOC111902493, LOC111903888, LOC111881240, LOC111887910)
* LOC111916328 group => HCHIB
* MKK3 -> 111893601 [MPK1_2] group (111893601 [MPK1_2], 111915760 [MPK1_2], 111880946 [MPK1_2], 111889172 [MPK7_14]) (phosphorylation)
* 111893601 [MPK1_2] group => LOC111911471 group (indirect effect)
* MKK3 -> 111885921 [MPK6] (phosphorylation)
* 111885921 [MPK6] -| 111899261 [MYC2]/111901873 [MYC2]/111884132 [MYC2] (phosphorylation)
* 111899261 [MYC2]/111901873 [MYC2]/111884132 [MYC2] =| HCHIB
* XRN4 -| 111893352 [EBF1_2] group (111893352 [EBF1_2], 111917430 [EBF1_2], 111921717 [EBF1_2], 111883130 [EBF1_2]) (indirect effect)
* 111893352 [EBF1_2] group -| EIL1 group (ubiquitination)
* PYR1 group (PYR1, PYL7, LOC111888868, LOC111898244, LOC111894277, LOC111894593, LOC111919686, LOC111906069, LOC111908907, LOC111905647, LOC111882441, LOC111884176, LOC111884180, LOC111879857) -| 111899135 [PP2C] group (111899135 [PP2C], 111918007 [PP2C], 111910332 [PP2C], 111910618 [PP2C], 111912421 [PP2C], 111907488 [PP2C], 111908397 [PP2C], 111904052 [PP2C], 111902675 [PP2C], 111883868 [PP2C], 111901673 [PP2C], 111877081 [PP2C], 111880373 [PP2C], 111883708 [PP2C])
* 111899135 [PP2C] group -| OST1 group (OST1, SNRK2-8, LOC111891467, LOC111918211, LOC111909805, LOC111909806, LOC111910729, LOC111907380, LOC111913656, LOC111911407, LOC111877699, LOC111877990, LOC111883974) (dephosphorylation)
* OST1 group -> 111889679 [MAPKKK17_18] group (111889679 [MAPKKK17_18], 111919099 [MAPKKK17_18], 111919100 [MAPKKK17_18], 111905657 [MAPKKK17_18], 111889678 [MAPKKK17_18], 111883979 [MAPKKK17_18], 111884950 [MAPKKK17_18]) (indirect effect)
* 111889679 [MAPKKK17_18] group -> MKK3
* MKK2 -> 111907207 [MPK4]/111907542 [MPK4]/111885921 [MPK6] (phosphorylation)
* 111898052 [RBOH] group (111898052 [RBOH], 111898138 [RBOH], 111891104 [RBOH], 111910489 [RBOH], 111906528 [RBOH], 111889752 [RBOH], 111898147 [RBOH], 111886467 [RBOH]) => 111918391 [OXI1]/111885581 [OXI1] (indirect effect)
* EPF1/111891419 [EPF1_2] -> 111893200 [ER]/111901672 [ER]
* 111893200 [ER]/111901672 [ER] -> YDA/111920850 [YDA]
* YDA/111920850 [YDA] -> 111915310 [MKK4_5] group (phosphorylation)
* 111897075 [MPK3]/111882588 [MPK3]/111885921 [MPK6] -| 111888902 [SPCH]/111918014 [SPCH]/111876398 [SPCH] (phosphorylation)

Genes:
* 111891239: LRR receptor-like serine/threonine-protein kinase FLS2 [K13420; EC 2.7.11.1]
* 111890303: probable LRR receptor-like serine/threonine-protein kinase At3g47570 isoform X1 [K13420; EC 2.7.11.1]
* 111890755: LRR receptor-like serine/threonine-protein kinase FLS2 [K13420; EC 2.7.11.1]
* 111890765: LRR receptor-like serine/threonine-protein kinase FLS2 [K13420; EC 2.7.11.1]
* 111890745: LRR receptor-like serine/threonine-protein kinase FLS2 [K13420; EC 2.7.11.1]
* 111899010: BRASSINOSTEROID INSENSITIVE 1-associated receptor kinase 1 [K13416; EC 2.7.10.1, 2.7.11.1]
* 111899011: BRASSINOSTEROID INSENSITIVE 1-associated receptor kinase 1 [K13416; EC 2.7.10.1, 2.7.11.1]
* 111899012: BRASSINOSTEROID INSENSITIVE 1-associated receptor kinase 1 isoform X1 [K13416; EC 2.7.10.1, 2.7.11.1]
* 111899014: BRASSINOSTEROID INSENSITIVE 1-associated receptor kinase 1 isoform X1 [K13416; EC 2.7.10.1, 2.7.11.1]
* 111899016: BRASSINOSTEROID INSENSITIVE 1-associated receptor kinase 1 isoform X3 [K13416; EC 2.7.10.1, 2.7.11.1]
* 111908221: BRASSINOSTEROID INSENSITIVE 1-associated receptor kinase 1 [K13416; EC 2.7.10.1, 2.7.11.1]
* 111899013: BRASSINOSTEROID INSENSITIVE 1-associated receptor kinase 1 [K13416; EC 2.7.10.1, 2.7.11.1]
* 111887779: mitogen-activated protein kinase kinase kinase 1 [K13414; EC 2.7.11.25]
* MKK2 (111892545): mitogen-activated protein kinase kinase 2 [K20603; EC 2.7.12.2]
* 111907207: mitogen-activated protein kinase homolog MMK2 [K20600; EC 2.7.11.24]
* 111907542: mitogen-activated protein kinase homolog MMK2 [K20600; EC 2.7.11.24]
* 111907861: protein MKS1 [K20725]
* 111876100: protein MKS1 [K20725]
* 111898349: LOW QUALITY PROTEIN: probable WRKY transcription factor 25 [K13424]
* WRKY33 (111917576): probable WRKY transcription factor 26 [K13424]
* 111876545: probable WRKY transcription factor 26 [K13424]
* 111915310: mitogen-activated protein kinase kinase 5 [K13413; EC 2.7.12.2]
* 111910380: mitogen-activated protein kinase kinase 5 [K13413; EC 2.7.12.2]
* 111913911: mitogen-activated protein kinase kinase 4 [K13413; EC 2.7.12.2]
* 111913914: mitogen-activated protein kinase kinase 5 [K13413; EC 2.7.12.2]
* 111897075: mitogen-activated protein kinase 3 [K20536; EC 2.7.11.24]
* 111882588: mitogen-activated protein kinase 3 [K20536; EC 2.7.11.24]
* 111885921: mitogen-activated protein kinase homolog NTF4 [K14512; EC 2.7.11.24]
* 111890607: transcription factor VIP1 [K20557]
* 111907791: transcription factor VIP1 [K20557]
* LOC111911471 (111911471): pathogenesis-related leaf protein 4 [K13449]
* LOC111909018 (111909018): pathogenesis-related protein 1B [K13449]
* LOC111904254 (111904254): pathogenesis-related leaf protein 4 [K13449]
* LOC111904256 (111904256): pathogenesis-related leaf protein 4 [K13449]
* LOC111904257 (111904257): pathogenesis-related leaf protein 4 [K13449]
* LOC111904258 (111904258): pathogenesis-related leaf protein 4 [K13449]
* LOC111904259 (111904259): pathogenesis-related protein 1A [K13449]
* LOC111886993 (111886993): pathogenesis-related protein 1A [K13449]
* LOC111886999 (111886999): pathogenesis-related protein PR-1 type [K13449]
* LOC111887015 (111887015): pathogenesis-related protein PR-1 type [K13449]
* LOC111887019 (111887019): basic form of pathogenesis-related protein 1 [K13449]
* LOC111887055 (111887055): pathogenesis-related leaf protein 4 [K13449]
* LOC122195217 (122195217): pathogenesis-related protein 1A-like [K13449]
* LOC128127354 (128127354): pathogenesis-related protein 1A-like [K13449]
* LOC128127467 (128127467): pathogenesis-related leaf protein 4-like [K13449]
* LOC128127468 (128127468): pathogenesis-related leaf protein 4-like [K13449]
* LOC111888454 (111888454): probable WRKY transcription factor 27 [K13425]
* WRKY22 (111894638): WRKY transcription factor 22 [K13425]
* LOC111876599 (111876599): probable WRKY transcription factor 27 isoform X1 [K13425]
* LOC111878568 (111878568): WRKY transcription factor 22 [K13425]
* 111886530: probable WRKY transcription factor 29 [K13426]
* LOC111900984 (111900984): 1-aminocyclopropane-1-carboxylate synthase [K20772; EC 4.4.1.14]
* ACS1 (111878569): 1-aminocyclopropane-1-carboxylate synthase [K20772; EC 4.4.1.14]
* LOC111886468 (111886468): 1-aminocyclopropane-1-carboxylate synthase [K20772; EC 4.4.1.14]
* 111918391: serine/threonine-protein kinase OXI1 [K20714; EC 2.7.11.1]
* 111885581: serine/threonine-protein kinase OXI1 [K20714; EC 2.7.11.1]
* 111898774: nucleoside diphosphate kinase 3 isoform X1 [K00940; EC 2.7.4.6]
* NDPK1 (111921430): nucleoside diphosphate kinase [K00940; EC 2.7.4.6]
* NDPK2 (111921513): nucleoside diphosphate kinase 2, chloroplastic [K00940; EC 2.7.4.6]
* NP1 (111895786): mitogen-activated protein kinase kinase kinase ANP1 [K20606; EC 2.7.11.25]
* 111882933: mitogen-activated protein kinase kinase kinase NPK1 [K20606; EC 2.7.11.25]
* MKK3 (111876408): mitogen-activated protein kinase kinase 3 [K20607; EC 2.7.12.2]
* 111893601: mitogen-activated protein kinase homolog NTF3 [K20535; EC 2.7.11.24]
* 111915760: mitogen-activated protein kinase homolog NTF3 isoform X1 [K20535; EC 2.7.11.24]
* 111880946: mitogen-activated protein kinase homolog NTF3 [K20535; EC 2.7.11.24]
* 111889172: mitogen-activated protein kinase 7 [K20537; EC 2.7.11.24]
* 111889040: ethylene response sensor 1 [K14509; EC 2.7.13.-]
* 111897216: ethylene receptor 2 [K14509; EC 2.7.13.-]
* 111919145: ethylene receptor 2 [K14509; EC 2.7.13.-]
* EIN4 (111903892): protein EIN4 [K14509; EC 2.7.13.-]
* ETR1 (111886522): ethylene receptor 1 [K14509; EC 2.7.13.-]
* 111898043: serine/threonine-protein kinase CTR1-like isoform X2 [K14510; EC 2.7.11.1]
* 111906571: serine/threonine-protein kinase CTR1 [K14510; EC 2.7.11.1]
* 111906572: serine/threonine-protein kinase CTR1 [K14510; EC 2.7.11.1]
* LOC111899169 (111899169): protein RTE1-HOMOLOG [K20726]
* LOC111897369 (111897369): protein RTE1-HOMOLOG isoform X1 [K20726]
* LOC111913335 (111913335): protein RTE1-HOMOLOG isoform X1 [K20726]
* RTE1 (111883332): protein REVERSION-TO-ETHYLENE SENSITIVITY1 [K20726]
* 111888570: copper-transporting ATPase PAA2, chloroplastic [K17686; EC 7.2.2.8]
* PAA1 (111899026): copper-transporting ATPase PAA1, chloroplastic [K17686; EC 7.2.2.8]
* 111911660: copper-transporting ATPase RAN1 [K17686; EC 7.2.2.8]
* 111900175: copper-transporting ATPase RAN1 [K17686; EC 7.2.2.8]
* HMA5 (111900389): probable copper-transporting ATPase HMA5 [K17686; EC 7.2.2.8]
* 111877485: copper-transporting ATPase HMA4 [K17686; EC 7.2.2.8]
* 111881074: copper-transporting ATPase HMA4 [K17686; EC 7.2.2.8]
* MKK9 (111915142): mitogen-activated protein kinase kinase 9 [K20604; EC 2.7.12.2]
* 111879211: mitogen-activated protein kinase kinase 9 [K20604; EC 2.7.12.2]
* EIL1 (111892792): protein ETHYLENE INSENSITIVE 3 [K14514]
* 111890247: ETHYLENE INSENSITIVE 3-like 3 protein [K14514]
* 111909698: ETHYLENE INSENSITIVE 3-like 1 protein [K14514]
* 111900152: protein ETHYLENE INSENSITIVE 3 [K14514]
* 111915211: ethylene-insensitive protein 2 [K14513]
* 111916379: ethylene-insensitive protein 2 [K14513]
* 111893352: EIN3-binding F-box protein 2 [K14515]
* 111917430: EIN3-binding F-box protein 1 [K14515]
* 111921717: EIN3-binding F-box protein 2 [K14515]
* 111883130: EIN3-binding F-box protein 1 [K14515]
* XRN4 (111906467): 5'-3' exoribonuclease 4 [K20553; EC 3.1.13.-]
* LOC111916328 (111916328): ethylene-response factor C3 [K14516]
* LOC111916330 (111916330): ethylene-responsive transcription factor 1B [K14516]
* LOC111908515 (111908515): ethylene-response factor C3 [K14516]
* LOC111902493 (111902493): ethylene-response factor C3 [K14516]
* LOC111903888 (111903888): ethylene-responsive transcription factor 1B [K14516]
* LOC111881240 (111881240): ethylene-response factor C3 [K14516]
* LOC111887910 (111887910): ethylene-response factor C3 [K14516]
* HCHIB (111881793): endochitinase B [K20547; EC 3.2.1.14]
* 111899261: transcription factor MYC2 [K13422]
* 111901873: transcription factor MYC2 [K13422]
* 111884132: transcription factor MYC2 [K13422]
* LOC111888868 (111888868): abscisic acid receptor PYL8 [K14496]
* LOC111898244 (111898244): abscisic acid receptor PYL4 [K14496]
* LOC111894277 (111894277): abscisic acid receptor PYL8 [K14496]
* LOC111894593 (111894593): abscisic acid receptor PYL9 [K14496]
* LOC111919686 (111919686): abscisic acid receptor PYL4 [K14496]
* PYR1 (111907537): abscisic acid receptor PYR1 [K14496]
* LOC111906069 (111906069): abscisic acid receptor PYL2 [K14496]
* LOC111908907 (111908907): abscisic acid receptor PYL4 [K14496]
* PYL7 (111902914): abscisic acid receptor PYL9 [K14496]
* LOC111905647 (111905647): abscisic acid receptor PYL9 [K14496]
* LOC111882441 (111882441): abscisic acid receptor PYL2 [K14496]
* LOC111884176 (111884176): abscisic acid receptor PYR1 [K14496]
* LOC111884180 (111884180): abscisic acid receptor PYR1-like [K14496]
* LOC111879857 (111879857): abscisic acid receptor PYL4 [K14496]
* 111899135: protein phosphatase 2C 7 [K14497; EC 3.1.3.16]
* 111918007: protein phosphatase 2C 51 [K14497; EC 3.1.3.16]
* 111910332: protein phosphatase 2C 50 [K14497; EC 3.1.3.16]
* 111910618: protein phosphatase 2C 37 [K14497; EC 3.1.3.16]
* 111912421: protein phosphatase 2C 37 [K14497; EC 3.1.3.16]
* 111907488: probable protein phosphatase 2C 24 [K14497; EC 3.1.3.16]
* 111908397: protein phosphatase 2C 16 [K14497; EC 3.1.3.16]
* 111904052: probable protein phosphatase 2C 75 isoform X1 [K14497; EC 3.1.3.16]
* 111902675: protein phosphatase 2C 51 [K14497; EC 3.1.3.16]
* 111883868: protein phosphatase 2C 56 [K14497; EC 3.1.3.16]
* 111901673: probable protein phosphatase 2C 75 [K14497; EC 3.1.3.16]
* 111877081: probable protein phosphatase 2C 6 [K14497; EC 3.1.3.16]
* 111880373: probable protein phosphatase 2C 24 [K14497; EC 3.1.3.16]
* 111883708: probable protein phosphatase 2C 6 [K14497; EC 3.1.3.16]
* LOC111891467 (111891467): serine/threonine-protein kinase SRK2E isoform X1 [K14498; EC 2.7.11.1]
* OST1 (111895678): serine/threonine-protein kinase SRK2E [K14498; EC 2.7.11.1]
* LOC111918211 (111918211): serine/threonine-protein kinase SRK2E [K14498; EC 2.7.11.1]
* LOC111909805 (111909805): serine/threonine-protein kinase SRK2G [K14498; EC 2.7.11.1]
* LOC111909806 (111909806): serine/threonine-protein kinase SRK2G [K14498; EC 2.7.11.1]
* LOC111910729 (111910729): serine/threonine-protein kinase SAPK1 isoform X1 [K14498; EC 2.7.11.1]
* LOC111907380 (111907380): serine/threonine-protein kinase SAPK3 [K14498; EC 2.7.11.1]
* LOC111913656 (111913656): serine/threonine-protein kinase SRK2A [K14498; EC 2.7.11.1]
* SNRK2-8 (111908938): serine/threonine-protein kinase SAPK2 [K14498; EC 2.7.11.1]
* LOC111911407 (111911407): serine/threonine-protein kinase SAPK3 [K14498; EC 2.7.11.1]
* LOC111877699 (111877699): serine/threonine-protein kinase SAPK2 [K14498; EC 2.7.11.1]
* LOC111877990 (111877990): serine/threonine-protein kinase SRK2A [K14498; EC 2.7.11.1]
* LOC111883974 (111883974): serine/threonine-protein kinase SRK2I [K14498; EC 2.7.11.1]
* 111889679: mitogen-activated protein kinase kinase kinase 18 [K20716]
* 111919099: mitogen-activated protein kinase kinase kinase 18 [K20716]
* 111919100: mitogen-activated protein kinase kinase kinase 18 [K20716]
* 111905657: mitogen-activated protein kinase kinase kinase 18 [K20716]
* 111889678: mitogen-activated protein kinase kinase kinase 18 [K20716]
* 111883979: mitogen-activated protein kinase kinase kinase 17 [K20716]
* 111884950: mitogen-activated protein kinase kinase kinase 18 [K20716]
* LOC111878431 (111878431): catalase isoform X1 [K03781; EC 1.11.1.6]
* LOC111878432 (111878432): catalase [K03781; EC 1.11.1.6]
* LOC111911900 (111911900): calcium-binding protein CP1 [K02183]
* LOC111911669 (111911669): calmodulin-7 isoform X1 [K02183]
* LOC111921686 (111921686): calmodulin-1 [K02183]
* 111916744: probable calcium-binding protein CML46 [K02183]
* LOC122194391 (122194391): calmodulin-7 [K02183]
* LOC111914172 (111914172): calcium-binding protein CP1 [K02183]
* LOC111914173 (111914173): calcium-binding protein CP1 [K02183]
* LOC111877023 (111877023): calmodulin-7 [K02183]
* LOC111877740 (111877740): probable calcium-binding protein CML45 [K02183]
* LOC111879454 (111879454): calmodulin-7 [K02183]
* LOC111879749 (111879749): probable calcium-binding protein CML45 [K02183]
* 111880506: uncharacterized protein LOC111880506 [K02183]
* LOC111883491 (111883491): calmodulin-7 [K02183]
* LOC111887756 (111887756): calmodulin [K02183]
* 111898052: respiratory burst oxidase homolog protein C [K13447; EC 1.6.3.-, 1.11.1.-]
* 111898138: respiratory burst oxidase homolog protein C [K13447; EC 1.6.3.-, 1.11.1.-]
* 111891104: respiratory burst oxidase homolog protein C [K13447; EC 1.6.3.-, 1.11.1.-]
* 111910489: respiratory burst oxidase homolog protein C [K13447; EC 1.6.3.-, 1.11.1.-]
* 111906528: respiratory burst oxidase homolog protein E [K13447; EC 1.6.3.-, 1.11.1.-]
* 111889752: respiratory burst oxidase homolog protein C [K13447; EC 1.6.3.-, 1.11.1.-]
* 111898147: respiratory burst oxidase homolog protein C [K13447; EC 1.6.3.-, 1.11.1.-]
* 111886467: respiratory burst oxidase homolog protein A [K13447; EC 1.6.3.-, 1.11.1.-]
* 111891419: protein EPIDERMAL PATTERNING FACTOR 2 [K20729]
* EPF1 (111914419): protein EPIDERMAL PATTERNING FACTOR 1 [K20729]
* 111893200: LRR receptor-like serine/threonine-protein kinase ERECTA [K20718; EC 2.7.11.1]
* 111901672: LRR receptor-like serine/threonine-protein kinase ERL1 [K20718; EC 2.7.11.1]
* 111920850: mitogen-activated protein kinase kinase kinase YODA [K20717; EC 2.7.11.25]
* YDA (111904001): mitogen-activated protein kinase kinase kinase YODA [K20717; EC 2.7.11.25]
* 111888902: transcription factor SPEECHLESS [K20558]
* 111918014: transcription factor SPEECHLESS [K20558]
* 111876398: transcription factor SPEECHLESS [K20558]
